Cell Envelope Biosynthesis in Helicobacter suis HS1
Subsystem of EMBL GEMs Helicobacter suis HS1, a genome-scale metabolic model of Helicobacter suis HS1. It holds 52 reactions and 17 genes.
The model file names no subsystems; reactions are grouped by the subsystem or pathway that their identifiers have in BiGG, VMH, KEGG or MetaCyc, so a group may be only a fragment of its pathway.

reaction | equation | compartment | EC | gene rule | PMID
D-alanine-D-alanine ligase (reversible) | 2 D-Alanine + ATP <-> ADP + D-Alanyl-D-alanine + H+ + Phosphate | cytosol | 6.3.2.4 | HXS61_RS07615 | -
UDP-N-acetylmuramoyl-L-alanyl-D-glutamyl-meso-2,6-diaminopimeloyl-D-alanyl-D-alanine synthetase | D-Alanyl-D-alanine + ATP + UDP-N-acetylmuramoyl-L-alanyl-D-gamma-glutamyl-meso-2,6-diaminopimelate -> ADP + H+ + Phosphate + UDP-N-acetylmuramoyl-L-alanyl-D-glutamyl-meso-2,6-diaminopimeloyl-D-alanyl-D-alanine | cytosol | 6.3.2.10 | WP_006564315.1 | -
Phospho-N-acetylmuramoyl-pentapeptide-transferase (meso-2,6-diaminopimelate) | Undecaprenyl phosphate + UDP-N-acetylmuramoyl-L-alanyl-D-glutamyl-meso-2,6-diaminopimeloyl-D-alanyl-D-alanine -> Undecaprenyl-diphospho-N-acetylmuramoyl-L-alanyl-D-glutamyl-meso-2,6-diaminopimeloyl-D-alanyl-D-alanine + UMP | cytosol | 2.7.8.13 | mraY | -
UDP-N-acetylglucosamine-N-acetylmuramyl-(pentapeptide)pyrophosphoryl-undecaprenol N-acetylglucosamine transferase | UDP-N-acetyl-D-glucosamine + Undecaprenyl-diphospho-N-acetylmuramoyl-L-alanyl-D-glutamyl-meso-2,6-diaminopimeloyl-D-alanyl-D-alanine -> H+ + Undecaprenyl-diphospho-N-acetylmuramoyl-(N-acetylglucosamine)-L-ala-D-glu-meso-2,6-diaminopimeloyl-D-ala-D-ala + UDP | cytosol | 2.4.1.227 | WP_006564743.1 | -
Fatty-acid-CoA thioesterase (hexadecanoate) | H2O + Palmitoyl-CoA (n-C16:0CoA) -> Coenzyme A + H+ + Hexadecanoate (n-C16:0) | cytosol | 3.1.2.22 | HXS61_RS04900 | -
Acyl-[acyl-carrier-protein] synthetase  (n-C16:0) | Acyl carrier protein + ATP + Hexadecanoate (n-C16:0) -> AMP + Palmitoyl-ACP (n-C16:0ACP) + Diphosphate | cytosol | 6.2.1.20 | - | -
Fatty-acid-CoA ligase (tetradecanoate transport via vectoral Co-A coupling) | ATP [cytosol] + Coenzyme A [cytosol] + H+ [periplasm] + Tetradecanoate (n-C14:0) [periplasm] -> AMP [cytosol] + H+ [cytosol] + Diphosphate [cytosol] + Tetradecanoyl-CoA (n-C14:0CoA) [cytosol] | several | - | - | -
Fatty-acid-CoA thioesterase (tetradecanoate) | H2O + Tetradecanoyl-CoA (n-C14:0CoA) -> Coenzyme A + H+ + Tetradecanoate (n-C14:0) | cytosol | 3.1.2.2 | HXS61_RS04900 | -
Acyl-[acyl-carrier-protein] synthetase (n-C14:0) | Acyl carrier protein + ATP + Tetradecanoate (n-C14:0) -> AMP + Myristoyl-ACP (n-C14:0ACP) + Diphosphate | cytosol | 6.2.1.20 | - | -
Fatty-acid-CoA ligase (tetradecenoate transport via vectoral Co-A coupling) | ATP [cytosol] + Coenzyme A [cytosol] + H+ [periplasm] + Tetradecenoate (n-C14:1) [periplasm] -> AMP [cytosol] + H+ [cytosol] + Diphosphate [cytosol] + Tetradecenoyl-CoA (n-C14:1CoA) [cytosol] | several | - | - | -
Fatty-acid-CoA thioesterase (tetradecenoate) | H2O + Tetradecenoyl-CoA (n-C14:1CoA) -> Coenzyme A + H+ + Tetradecenoate (n-C14:1) | cytosol | - | - | -
Acyl-[acyl-carrier-protein] synthetase  (n-C14:1) | Acyl carrier protein + ATP + Tetradecenoate (n-C14:1) -> AMP + Diphosphate + Cis-tetradec-7-enoyl-[acyl-carrier protein] (n-C14:1) | cytosol | 6.2.1.20 | - | -
3-oxoacyl-[acyl-carrier-protein] synthase (n-C16:1) | H+ + Malonyl-[acyl-carrier protein] + Cis-tetradec-7-enoyl-[acyl-carrier protein] (n-C14:1) -> 3-oxo-cis-palm-9-eoyl-[acyl-carrier protein] + Acyl carrier protein + CO2 | cytosol | 2.3.1.41 | - | -
3-oxoacyl-[acyl-carrier-protein] reductase (n-C16:1) | 3-oxo-cis-palm-9-eoyl-[acyl-carrier protein] + H+ + Nicotinamide adenine dinucleotide phosphate - reduced -> (R)-3-hydroxy-cis-palm-9-eoyl-[acyl-carrier protein] + Nicotinamide adenine dinucleotide phosphate | cytosol | 1.1.1.100 | - | -
3-hydroxyacyl-[acyl-carrier-protein] dehydratase (n-C16:1) | (R)-3-hydroxy-cis-palm-9-eoyl-[acyl-carrier protein] -> H2O + Trans-3-cis-9-palmitoleoyl-[acyl-carrier protein] | cytosol | 4.2.1.61 | - | -
Enoyl-[acyl-carrier-protein] reductase (NADH) (n-C16:1) | H+ + Nicotinamide adenine dinucleotide - reduced + Trans-3-cis-9-palmitoleoyl-[acyl-carrier protein] -> Cis-hexadec-9-enoyl-[acyl-carrier protein] (n-C16:1) + Nicotinamide adenine dinucleotide | cytosol | 1.3.1.9 | - | -
3-oxoacyl-[acyl-carrier-protein] synthase (n-C18:1) | H+ + Cis-hexadec-9-enoyl-[acyl-carrier protein] (n-C16:1) + Malonyl-[acyl-carrier protein] -> 3-oxo-cis-vacc-11-enoyl-[acyl-carrier protein] + Acyl carrier protein + CO2 | cytosol | 2.3.1.179 | - | -
3-oxoacyl-[acyl-carrier-protein] reductase (n-C18:1) | 3-oxo-cis-vacc-11-enoyl-[acyl-carrier protein] + H+ + Nicotinamide adenine dinucleotide phosphate - reduced -> (R)-3-hydroxy-cis-vacc-11-enoyl-[acyl-carrier protein] + Nicotinamide adenine dinucleotide phosphate | cytosol | 1.1.1.100 | - | -
3-hydroxyacyl-[acyl-carrier-protein] dehydratase (n-C18:1) | (R)-3-hydroxy-cis-vacc-11-enoyl-[acyl-carrier protein] -> H2O + Trans-3-cis-11-vacceoyl-[acyl-carrier protein] | cytosol | 4.2.1.61 | - | -
Enoyl-[acyl-carrier-protein] reductase (NADH) (n-C18:1) | H+ + Nicotinamide adenine dinucleotide - reduced + Trans-3-cis-11-vacceoyl-[acyl-carrier protein] -> Nicotinamide adenine dinucleotide + Cis-octadec-11-enoyl-[acyl-carrier protein] (n-C18:1) | cytosol | 1.3.1.9 | - | -
Acyl-[acyl-carrier-protein] synthetase  (n-C16:1) | Acyl carrier protein + ATP + Hexadecenoate (n-C16:1) -> AMP + Cis-hexadec-9-enoyl-[acyl-carrier protein] (n-C16:1) + Diphosphate | cytosol | - | - | -
Acyl-[acyl-carrier-protein] synthetase  (n-C18:0) | Acyl carrier protein + ATP + Octadecanoate (n-C18:0) -> AMP + Octadecanoyl-ACP (n-C18:0ACP) + Diphosphate | cytosol | 6.2.1.20 | - | -
Fatty-acid-CoA ligase (hexadecenoate transport via vectoral Co-A coupling) | ATP [cytosol] + Coenzyme A [cytosol] + H+ [periplasm] + Hexadecenoate (n-C16:1) [periplasm] -> AMP [cytosol] + H+ [cytosol] + Hexadecenoyl-CoA (n-C16:1CoA) [cytosol] + Diphosphate [cytosol] | several | - | - | -
Fatty-acid-CoA thioesterase (hexadecenoate) | H2O + Hexadecenoyl-CoA (n-C16:1CoA) -> Coenzyme A + H+ + Hexadecenoate (n-C16:1) | cytosol | - | HXS61_RS04900 | -
Fatty-acid-CoA ligase (octadecanoate transport via vectoral Co-A coupling) | ATP [cytosol] + Coenzyme A [cytosol] + H+ [periplasm] + Octadecanoate (n-C18:0) [periplasm] -> AMP [cytosol] + H+ [cytosol] + Diphosphate [cytosol] + Stearoyl-CoA (n-C18:0CoA) [cytosol] | several | - | - | -
Fatty-acid-CoA ligase (octadecenoate transport via vectoral Co-A coupling) | ATP [cytosol] + Coenzyme A [cytosol] + H+ [periplasm] + Octadecenoate (n-C18:1) [periplasm] -> AMP [cytosol] + H+ [cytosol] + Octadecenoyl-CoA (n-C18:1CoA) [cytosol] + Diphosphate [cytosol] | several | - | - | -
Fatty-acid-CoA ligase (hexanoate transport via vectoral Co-A coupling) | ATP [cytosol] + Coenzyme A [cytosol] + H+ [periplasm] + Hexanoate (n-C6:0) [periplasm] -> AMP [cytosol] + H+ [cytosol] + Hexanoyl-CoA (n-C6:0CoA) [cytosol] + Diphosphate [cytosol] | several | - | - | -
Fatty-acid-CoA thioesterase (hexanoate) | H2O + Hexanoyl-CoA (n-C6:0CoA) -> Coenzyme A + H+ + Hexanoate (n-C6:0) | cytosol | - | - | -
Glucosamine-1-phosphate N-acetyltransferase | Acetyl-CoA + D-Glucosamine 1-phosphate -> N-Acetyl-D-glucosamine 1-phosphate + Coenzyme A + H+ | cytosol | 2.3.1.157 | WP_073115605.1 | -
UDP-N-acetylglucosamine diphosphorylase | N-Acetyl-D-glucosamine 1-phosphate + H+ + UTP -> Diphosphate + UDP-N-acetyl-D-glucosamine | cytosol | 2.7.7.23 | WP_073115605.1 | -
UDP-N-acetylglucosamine 1-carboxyvinyltransferase | Phosphoenolpyruvate + UDP-N-acetyl-D-glucosamine -> Phosphate + UDP-N-acetyl-3-O-(1-carboxyvinyl)-D-glucosamine | cytosol | 2.5.1.7 | murA | -
UDP-N-acetylenolpyruvoylglucosamine reductase | H+ + Nicotinamide adenine dinucleotide phosphate - reduced + UDP-N-acetyl-3-O-(1-carboxyvinyl)-D-glucosamine -> Nicotinamide adenine dinucleotide phosphate + UDP-N-acetylmuramate | cytosol | 1.3.1.98 | HXS61_RS05830 | -
UDP-N-acetylmuramoyl-L-alanine synthetase | L-Alanine + ATP + UDP-N-acetylmuramate -> ADP + H+ + Phosphate + UDP-N-acetylmuramoyl-L-alanine | cytosol | 6.3.2.8 | WP_006564334.1 | -
UDP-N-acetylmuramoyl-L-alanyl-D-glutamate synthetase | ATP + D-Glutamate + UDP-N-acetylmuramoyl-L-alanine -> ADP + H+ + Phosphate + UDP-N-acetylmuramoyl-L-alanyl-D-glutamate | cytosol | 6.3.2.9 | WP_006563830.1 | -
UDP-N-acetylmuramoyl-L-alanyl-D-glutamyl-meso-2,6-diaminopimelate synthetase | Meso-2,6-Diaminoheptanedioate + ATP + UDP-N-acetylmuramoyl-L-alanyl-D-glutamate -> ADP + H+ + Phosphate + UDP-N-acetylmuramoyl-L-alanyl-D-gamma-glutamyl-meso-2,6-diaminopimelate | cytosol | 6.3.2.13 | HXS61_RS05650 | -
Alpha-D-glucose cytidylyltransferase | CTP + D-Glucose 1-phosphate + H+ <-> Diphosphate + CDP-glucose | cytosol | 2.7.7.33 | - | -
CDP glucose 4 6 dehydratase | CDP-glucose -> H2O + CDP-4-dehydro-6-deoxy-D-glucose | cytosol | 4.2.1.45 | - | -
CDP 4 dehydro 6 deoxyglucose reductase | H+ + Nicotinamide adenine dinucleotide - reduced + CDP-4-dehydro-6-deoxy-D-glucose -> H2O + Nicotinamide adenine dinucleotide + CDP-4-dehydro-3-6-dideoxy-D-glucose | cytosol | - | - | -
CDP abequose synthase | H+ + Nicotinamide adenine dinucleotide - reduced + CDP-4-dehydro-3-6-dideoxy-D-glucose -> Nicotinamide adenine dinucleotide + CDP-abequose | cytosol | - | - | -
Glucose-1-phosphate thymidylyltransferase | DTTP + D-Glucose 1-phosphate + H+ -> DTDPglucose + Diphosphate | cytosol | 2.7.7.24 | - | -
DTDPglucose 4,6-dehydratase | DTDPglucose -> DTDP-4-dehydro-6-deoxy-D-glucose + H2O | cytosol | 4.2.1.46 | WP_006563909.1 | -
DTDP-4-dehydrorhamnose 3,5-epimerase | DTDP-4-dehydro-6-deoxy-D-glucose -> DTDP-4-dehydro-6-deoxy-L-mannose | cytosol | 5.1.3.13 | - | -
DTDP-4-dehydrorhamnose reductase | DTDP-4-dehydro-6-deoxy-L-mannose + H+ + Nicotinamide adenine dinucleotide phosphate - reduced -> DTDP-L-rhamnose + Nicotinamide adenine dinucleotide phosphate | cytosol | 1.1.1.133 | - | -
UTP-glucose-1-phosphate uridylyltransferase (irreversible) | D-Glucose 1-phosphate + H+ + UTP -> Diphosphate + UDPglucose | cytosol | 2.7.7.9 | galU | -
UDPglucose 6-dehydrogenase | H2O + 2 Nicotinamide adenine dinucleotide + UDPglucose -> 3 H+ + 2 Nicotinamide adenine dinucleotide - reduced + UDP-D-glucuronate | cytosol | 1.1.1.22 | - | -
Glutamine-fructose-6-phosphate transaminase | D-Fructose 6-phosphate + L-Glutamine -> D-Glucosamine 6-phosphate + L-Glutamate | cytosol | 2.6.1.16 | WP_006564946.1 | -
Phosphoglucosamine mutase | D-Glucosamine 1-phosphate <-> D-Glucosamine 6-phosphate | cytosol | 5.4.2.10 | WP_006564594.1 | -
Glutamate racemase | D-Glutamate <-> L-Glutamate | cytosol | 5.1.1.3 | WP_006564427.1 | -
Mannose-1-phosphate guanylyltransferase (GDP) | GDP + H+ + D-Mannose 1-phosphate -> GDP-D-mannose + Phosphate | cytosol | 2.7.7.22 | WP_006564080.1 | -
O-antigen Acetyl-Transferase | Acetyl-CoA + Undecaprenyl diphosphate galactose-rhamnose-mannose-abequose -> Coenzyme A + Undecaprenyl diphosphate galactose-rhamnose-mannose-abequose-acetyl | cytosol | - | - | -
Undecaprenyl-diphosphatase | H2O + Undecaprenyl diphosphate -> H+ + Phosphate + Undecaprenyl phosphate | cytosol | - | - | -
Undecaprenyl phosphate 4-amino-4-deoxy L-arabinose synthase | Undecaprenyl phosphate + Uridine 5''-diphospho-{beta}-4-deoxy-4-amino-L-arabinose -> Undecaprenyl phosphate-4-amino-4-deoxy-L-arabinose + UDP | cytosol | - | - | -

Genes: HXS61_RS07615, HXS61_RS04900, WP_073115605.1, galU, WP_006564946.1, WP_006564427.1, WP_006564080.1, mraY, WP_006564594.1, WP_006563909.1, HXS61_RS05650, murA, WP_006564743.1, WP_006563830.1, WP_006564334.1, HXS61_RS05830, WP_006564315.1